Pentose and glucuronate interconversion in Pseudoxanthomonas suwonensis

Class: Carbohydrate metabolism. Proteins placed by automatic annotation (unreviewed entries).

Member: glucuronate isomerase (EC 5.3.1.12). Genes: uxaC (WQ53_05885, A0A0E3UMI5)
  D-glucuronate = D-fructuronate [RHEA:13049]
  aldehydo-D-galacturonate = keto-D-tagaturonate [RHEA:27702]
